# Glyoxylate and dicarboxylate metabolism - Dermabacter vaginalis
KEGG pathway dva00630
Organism: Dermabacter vaginalis (Prokaryotes > Bacteria > Actinomycetota > Dermabacter)
Projected from a reference pathway through KEGG orthologs, so not all of it need apply to this organism.
Only part of this genome's gene assignments is listed here.
Class: Metabolism > Carbohydrate metabolism

## Reactions
  Propanoyl-CoA => (S)-Methylmalonyl-CoA. ATP + Propanoyl-CoA + HCO3- <=> ADP + Orthophosphate + (S)-Methylmalonyl-CoA (R01859, EC 6.4.1.3). Catalysed by acetyl-CoA/propionyl-CoA/long-chain acyl-CoA carboxylase, biotin carboxylase, biotin carboxyl carrier protein: DAD186_15420; propionyl-CoA/long-chain acyl-CoA carboxylase carboxyl transferase subunit: DAD186_15380.
  Hydrogen peroxide => Oxygen. 2 Hydrogen peroxide <=> Oxygen + 2 H2O (R00009, EC 1.11.1.6). Catalysed by catalase: DAD186_18010.
  Glycine => L-Serine. 5,10-Methylenetetrahydrofolate + Glycine + H2O <=> Tetrahydrofolate + L-Serine (R00945, EC 2.1.2.1). Catalysed by glycine hydroxymethyltransferase: DAD186_15580.
  Glycine => Ammonia. Glycine + Tetrahydrofolate + NAD+ <=> 5,10-Methylenetetrahydrofolate + Ammonia + CO2 + NADH + H+ (R01221, EC 1.4.1.27). Catalysed by glycine cleavage system P protein (glycine dehydrogenase): DAD186_08280; dihydrolipoyl dehydrogenase: DAD186_10570; glycine cleavage system T protein (aminomethyltransferase): DAD186_08260.
  Acetyl-CoA + Oxaloacetate <=> Citrate. Citrate + CoA <=> Acetyl-CoA + H2O + Oxaloacetate (R00351, EC 2.3.3.1). Catalysed by citrate synthase: DAD186_07140.
  Citrate <=> cis-Aconitate. Citrate <=> cis-Aconitate + H2O (R01325, EC 4.2.1.3). Catalysed by aconitate hydratase: DAD186_11930.
  cis-Aconitate <=> Isocitrate. Isocitrate <=> cis-Aconitate + H2O (R01900, EC 4.2.1.3). Catalysed by aconitate hydratase: DAD186_11930.
  Formate <=> CO2. Formate + NAD+ <=> H+ + CO2 + NADH (R00519, EC 1.17.1.9). Catalysed by formate dehydrogenase major subunit: DAD186_07620, DAD186_07630; formate dehydrogenase iron-sulfur subunit: DAD186_07640.
  2-Oxoglutarate + Glyoxylate => 2-Hydroxy-3-oxoadipate. 2-Hydroxy-3-oxoadipate + CO2 <=> 2-Oxoglutarate + Glyoxylate (R00474, EC 2.2.1.5). Catalysed by multifunctional 2-oxoglutarate metabolism enzyme: DAD186_13710.
  L-Glutamate => L-Glutamine. ATP + L-Glutamate + Ammonia <=> ADP + Orthophosphate + L-Glutamine (R00253, EC 6.3.1.2). Catalysed by glutamine synthetase: DAD186_00610, DAD186_10470, DAD186_10500.
  D-Glycerate => 2-Phospho-D-glycerate. D-Glycerate + ATP <=> 2-Phospho-D-glycerate + ADP (R08572, EC 2.7.1.165). Catalysed by glycerate 2-kinase: DAD186_01320.
  N-Formylderivatives => Formate. Formamide + H2O <=> Formate + Ammonia (R00524, EC 3.5.1.49). Catalysed by formamidase: DAD186_05690.

## Modules complete in this genome
  Glycine cleavage system (M00621)
